L-phenylalanine biosynthesis in Buttiauxella warmboldiae

Class: Amino-acid biosynthesis. Proteins placed by automatic annotation (unreviewed entries).

Sub-pathway: phenylpyruvate from prephenate
Step 1 of 1: prephenate dehydratase (EC 4.2.1.51); chorismate mutase (EC 5.4.99.5). Genes: EHN07_15125 (A0A3N5DZH4)
  prephenate + H(+) = 3-phenylpyruvate + CO2 + H2O [RHEA:21648]
  chorismate = prephenate [RHEA:13897]
